MapMan bin: Protein modification > phosphorylation > TKL protein kinase superfamily > receptor-like protein kinase (RLCK-VI)
Species: Citrus clementina
Database: MapMan bin assignment (PLAZA 5.0)
Identifier: 18.4.1.36
Parent bin: Protein modification > phosphorylation > TKL protein kinase superfamily

Genes assigned to this bin (11):
- LOC18040345 (proline-rich receptor-like protein kinase PERK2)
- LOC18040188 (receptor-like cytosolic serine/threonine-protein kinase RBK2)
- LOC18054612 (probable receptor-like serine/threonine-protein kinase At5g57670)
- LOC18034289 (probable receptor-like protein kinase At5g18500)
- LOC18040506 (probable receptor-like serine/threonine-protein kinase At5g57670)
- LOC18056003 (probable receptor-like serine/threonine-protein kinase At5g57670)
- LOC18039877 (probable serine/threonine-protein kinase PBL7)
- LOC18037226 (receptor-like cytosolic serine/threonine-protein kinase RBK1)
- LOC18032314 (receptor-like cytosolic serine/threonine-protein kinase RBK2)
- LOC18042947 (probable receptor-like serine/threonine-protein kinase At5g57670)
- LOC18049833 (receptor-like cytosolic serine/threonine-protein kinase RBK2)
